One subsystem of EMBL GEMs Gluconacetobacter diazotrophicus PA1 5, a genome-scale metabolic model of Gluconacetobacter diazotrophicus PA1 5: 29 reactions and 25 genes.
The model file names no subsystems; reactions are grouped by the subsystem or pathway that their identifiers have in BiGG, VMH, KEGG or MetaCyc, so a group may be only a fragment of its pathway.

reaction | equation | compartment | EC | gene rule | PMID
Chloride transport out via proton antiport (2:1) (periplasm) | H+ [cytosol] + 2 Chloride [periplasm] → 2 Chloride [cytosol] + H+ [periplasm] | several | - | GDIA_RS02985 [WP_043459160_1] | -
Cuprous Oxidase (Cu+1) | 4 Cu+ + 4 H+ + O2 → 4 Cu2+ + 2 H2O | periplasm | 1.16.3 | GDIA_RS11110 [WP_043458902_1] | -
Copper transport in via permease (no H+) | Cu2+ [periplasm] → Cu2+ [cytosol] | several | - | - | -
Copper (Cu+2) ABC transporter (periplasm) | ATP [cytosol] + Cu2+ [cytosol] + H2O [cytosol] → ADP [cytosol] + H+ [cytosol] + Phosphate [cytosol] + Cu2+ [periplasm] | several | 3.6.3.4 | GDIA_RS16250 [WP_012554843_1] | -
Magnesium (+2) transport in via diffusion | Magnesium [periplasm] → Magnesium [cytosol] | several | - | GDIA_RS09920 [WP_012554062_1] | -
Magnesium (Mg+2) ABC transporter (ubtake, periplasm) | ATP [cytosol] + H2O [cytosol] + Magnesium [periplasm] → ADP [cytosol] + H+ [cytosol] + Magnesium [cytosol] + Phosphate [cytosol] | several | 3.6.3.2 | mgtA [WP_012554283_1] or GDIA_RS14405 [WP_012554634_1] | -
Manganese (Mn+2) transport out via proton antiport (periplasm) | Mn2+ [cytosol] + H+ [periplasm] → H+ [cytosol] + Mn2+ [periplasm] | several | - | GDIA_RS02980 [WP_012226296_1] or GDIA_RS02975 [WP_012553235_1] | -
Molybdate transport via ABC system (periplasm) | ATP [cytosol] + H2O [cytosol] + Molybdate [periplasm] → ADP [cytosol] + H+ [cytosol] + Molybdate [cytosol] + Phosphate [cytosol] | several | 3.6.3.29 | GDIA_RS07240 [WP_012223049_1] and GDIA_RS07225 [WP_012553786_1] and GDIA_RS07230 [WP_012553787_1] and cysT [WP_012553788_1] | -
Sodium proton antiporter (H:NA is 2) (periplasm) | Sodium [cytosol] + 2 H+ [periplasm] → 2 H+ [cytosol] + Sodium [periplasm] | several | - | nhaA [WP_012222463_1] | -
Sodium transport out via proton antiport (cytoplasm to periplasm) | Sodium [cytosol] + H+ [periplasm] → H+ [cytosol] + Sodium [periplasm] | several | - | GDIA_RS00070 [WP_012552924_1] or GDIA_RS00220 [WP_012552936_1] or GDIA_RS09340 [WP_012554005_1] | -
Ammonia reversible transport (periplasm) | Ammonium [periplasm] ⇌ Ammonium [cytosol] | several | - | WP_012223310.1 (can also be spontaneous) | -
O2 transport via diffusion (periplasm) | O2 [periplasm] ⇌ O2 [cytosol] | several | - | none (spontaneous) | -
Phosphate reversible transport via symport (periplasm) | H+ [periplasm] + Phosphate [periplasm] ⇌ H+ [cytosol] + Phosphate [cytosol] | several | - | GDIA_RS13530 [WP_012554502_1] | -
Phosphate transport via ABC system (uptake, periplasm) | ATP [cytosol] + H2O [cytosol] + Phosphate [periplasm] → ADP [cytosol] + H+ [cytosol] + 2 Phosphate [cytosol] | several | 3.6.3.27 | pstS [WP_012228618_1] and pstC [WP_012554497_1] and pstA [WP_012554498_1] and pstB [WP_012554499_1] | -
Sulfate transport via ABC system (periplasm) | ATP [cytosol] + H2O [cytosol] + Sulfate [periplasm] → ADP [cytosol] + H+ [cytosol] + Phosphate [cytosol] + Sulfate [cytosol] | several | 3.6.3.25 | GDIA_RS07240 [WP_012223049_1] and GDIA_RS07225 [WP_012553786_1] and GDIA_RS07230 [WP_012553787_1] and cysT [WP_012553788_1] | -
Thiosulfate transport via ABC system (periplasm) | ATP [cytosol] + H2O [cytosol] + Thiosulfate [periplasm] → ADP [cytosol] + H+ [cytosol] + Phosphate [cytosol] + Thiosulfate [cytosol] | several | 3.6.3.25 | GDIA_RS07240 [WP_012223049_1] and GDIA_RS07225 [WP_012553786_1] and GDIA_RS07230 [WP_012553787_1] and cysT [WP_012553788_1] | -
Zinc (Zn+2) transport out via proton antiport (periplasm) | Zinc [cytosol] + H+ [periplasm] → H+ [cytosol] + Zinc [periplasm] | several | - | GDIA_RS02980 [WP_012226296_1] or GDIA_RS02975 [WP_012553235_1] | -
Cadmium (Cd+2) transport out via proton antiport (periplasm) | Cadmium [cytosol] + H+ [periplasm] → H+ [cytosol] + Cadmium [periplasm] | several | - | GDIA_RS02980 [WP_012226296_1] or GDIA_RS02975 [WP_012553235_1] | -
Cadmium (+2) transport in via permease (no H+) | Cadmium [periplasm] → Cadmium [cytosol] | several | - | - | -
Cobalt (Co+2) transport out via proton antiport (periplasm) | Co2+ [cytosol] + H+ [periplasm] → H+ [cytosol] + Co2+ [periplasm] | several | - | GDIA_RS02980 [WP_012226296_1] or GDIA_RS02975 [WP_012553235_1] | -
Cobalt transport in via permease (no H+) | Co2+ [periplasm] → Co2+ [cytosol] | several | - | GDIA_RS09920 [WP_012554062_1] | -
Iron (II) transport via ABC system (periplasm) | ATP [cytosol] + H2O [cytosol] + Fe2+ [periplasm] → ADP [cytosol] + Fe2+ [cytosol] + H+ [cytosol] + Phosphate [cytosol] | several | - | obgE [WP_012554807_1] | -
Iron (Fe+2) transport out via proton antiport (periplasm) | Fe2+ [cytosol] + H+ [periplasm] → H+ [cytosol] + Fe2+ [periplasm] | several | - | GDIA_RS02980 [WP_012226296_1] | -
Ferroxidase | 4 Fe2+ + 4 H+ + O2 → 4 Fe3+ + 2 H2O | periplasm | 1.16.3.1 | GDIA_RS11110 [WP_043458902_1] | -
Potassium transport in via proton symport (periplasm) | H+ [periplasm] + Potassium [periplasm] → H+ [cytosol] + Potassium [cytosol] | several | - | GDIA_RS03090 [WP_012553252_1] | -
Potassium transport out via proton antiport (periplasm) | Potassium [cytosol] + H+ [periplasm] → H+ [cytosol] + Potassium [periplasm] | several | - | ybaL [WP_012553368_1] or GDIA_RS09340 [WP_012554005_1] | -
Nickle (Ni+2) transport out via proton antiport (periplasm) | Nickel [cytosol] + H+ [periplasm] → H+ [cytosol] + Nickel [periplasm] | several | - | GDIA_RS02980 [WP_012226296_1] or GDIA_RS02975 [WP_012553235_1] | -
Nickel (+2) transport in via permease (no H+) | Nickel [periplasm] → Nickel [cytosol] | several | - | GDIA_RS09920 [WP_012554062_1] | -
Nickel transport via ABC system (uptake, periplasm) | ATP [cytosol] + H2O [cytosol] + Nickel [periplasm] → ADP [cytosol] + H+ [cytosol] + Nickel [cytosol] + Phosphate [cytosol] | several | 3.6.3.24 | mgtA [WP_012554283_1] | -

Genes: GDIA_RS02980, GDIA_RS02975, GDIA_RS02985, GDIA_RS09920, GDIA_RS11110, GDIA_RS16250, obgE, GDIA_RS03090, ybaL, GDIA_RS09340, mgtA, GDIA_RS14405, GDIA_RS07240, GDIA_RS07225, GDIA_RS07230, cysT, nhaA, GDIA_RS00070, GDIA_RS00220, WP_012223310.1, GDIA_RS13530, pstS, pstC, pstA, pstB

Subsystem: Inorganic Ion Transport and Metabolism